7,8-dihydroneopterin triphosphate biosynthesis in Xylophilus ampelinus

Class: Cofactor biosynthesis. Proteins placed by automatic annotation (unreviewed entries).

Sub-pathway: 7,8-dihydroneopterin triphosphate from GTP
Step 1 of 1: GTP cyclohydrolase I (EC 3.5.4.16). Genes: DFQ15_10342 (A0A318SJI0)
  GTP + H2O = 7,8-dihydroneopterin 3'-triphosphate + formate + H(+) [RHEA:17473]
